MapMan bin: Enzyme classification > EC_3 hydrolases > EC_3.4 hydrolase acting on peptide bond (peptidase)
Species: Chlamydomonas reinhardtii
Database: MapMan bin assignment (PLAZA 5.0)
Identifier: 50.3.4
Parent bin: Enzyme classification > EC_3 hydrolases

Genes assigned to this bin (29):
- CHLRE_01g010832v5 (uncharacterized protein)
- CHLRE_02g073400v5 (uncharacterized protein)
- CHLRE_02g095087v5 (uncharacterized protein)
- CHLRE_02g119900v5 (uncharacterized protein)
- CHLRE_03g196250v5 (uncharacterized protein)
- CHLRE_05g241650v5 (uncharacterized protein)
- CHLRE_05g247851v5 (uncharacterized protein)
- CHLRE_07g333000v5 (uncharacterized protein)
- CHLRE_08g358522v5 (uncharacterized protein)
- CHLRE_08g376720v5 (uncharacterized protein)
- CHLRE_08g381050v5 (uncharacterized protein)
- CHLRE_09g404250v5 (uncharacterized protein)
- CHLRE_09g407700v5 (uncharacterized protein)
- CHLRE_09g408825v5 (uncharacterized protein)
- CHLRE_09g408851v5 (uncharacterized protein)
- CHLRE_10g456950v5 (uncharacterized protein)
- CHLRE_11g480750v5 (uncharacterized protein)
- CHLRE_12g498850v5 (uncharacterized protein)
- CHLRE_12g541800v5 (uncharacterized protein)
- CHLRE_12g542100v5 (uncharacterized protein)
- CHLRE_14g618621v5 (uncharacterized protein)
- CHLRE_14g623200v5 (uncharacterized protein)
- CHLRE_14g631100v5 (uncharacterized protein)
- CHLRE_14g631145v5 (uncharacterized protein)
- CHLRE_14g631148v5 (uncharacterized protein)
- CHLRE_16g659750v5 (uncharacterized protein)
- CHLRE_17g697300v5 (uncharacterized protein)
- CHLRE_17g736100v5 (uncharacterized protein)
- CHLRE_33g758847v5 (uncharacterized protein)
